Organism: Roseibium hamelinense. Proteins placed by automatic annotation (unreviewed entries).

Sub-pathway: alpha-ribazole from 5,6-dimethylbenzimidazole
Step 1 of 2: nicotinate-nucleotide--dimethylbenzimidazole phosphoribosyltransferase (EC 2.4.2.21). Genes: cobT (JM93_01721, A0A562T8G4)
  5,6-dimethylbenzimidazole + nicotinate beta-D-ribonucleotide = alpha-ribazole 5'-phosphate + nicotinate + H(+) [RHEA:11196]

Pathway: alpha-ribazole biosynthesis (nucleoside biosynthesis) in Roseibium hamelinense.
